Organism: Pelistega ratti NLN63, genome GCF_009833965.1 (Betaproteobacteria); 9 of 12 orthologous groups of one pathway present.

- AtpA, FoF1-type ATP synthase, alpha subunit (COG0056; EC 7.1.2.2): F9B76_RS08500 (WP_159991730.1, 513 aa)
  ATP + H2O + 4 H(+)(in) = ADP + phosphate + 5 H(+)(out)
- AtpD, FoF1-type ATP synthase, beta subunit (COG0055; EC 7.1.2.2): F9B76_RS08510 (WP_159991732.1, 466 aa)
  ATP + H2O + 4 H(+)(in) = ADP + phosphate + 5 H(+)(out)
- AtpG, FoF1-type ATP synthase, gamma subunit (COG0224; EC 7.1.2.2): F9B76_RS08505 (WP_159991731.1, 301 aa)
  ATP + H2O + 4 H(+)(in) = ADP + phosphate + 5 H(+)(out)
- AtpH, FoF1-type ATP synthase, delta subunit (COG0712; EC 7.1.2.2): F9B76_RS08495 (WP_159991729.1, 179 aa)
  ATP + H2O + 4 H(+)(in) = ADP + phosphate + 5 H(+)(out)
- AtpC, FoF1-type ATP synthase, epsilon subunit (COG0355; EC 7.1.2.2): F9B76_RS08515 (WP_159991733.1, 143 aa)
  ATP + H2O + 4 H(+)(in) = ADP + phosphate + 5 H(+)(out)
- AtpB, FoF1-type ATP synthase, membrane subunit a (COG0356; EC 7.1.2.2): F9B76_RS08480 (WP_159991726.1, 294 aa)
  ATP + H2O + 4 H(+)(in) = ADP + phosphate + 5 H(+)(out)
- AtpF, FoF1-type ATP synthase, membrane subunit b or b' (COG0711; EC 7.1.2.2): F9B76_RS08490 (WP_159991728.1, 156 aa)
  ATP + H2O + 4 H(+)(in) = ADP + phosphate + 5 H(+)(out)
- AtpE, FoF1-type ATP synthase, membrane subunit c/Archaeal/vacuolar-type H+-ATPase, subunit K (COG0636; EC 7.1.2.2): F9B76_RS08485 (WP_159991727.1, 80 aa)
  ATP + H2O + 4 H(+)(in) = ADP + phosphate + 5 H(+)(out)
- AtpI, FoF1-type ATP synthase accessory protein AtpI (COG3312; EC 7.1.2.2): F9B76_RS08475 (WP_159991725.1, 136 aa)
  ATP + H2O + 4 H(+)(in) = ADP + phosphate + 5 H(+)(out)
Not found in this genome: AtpZ (COG5336), Atp1 (COG5756), AtpR (COG5757)

Pathway or system: FoF1-type ATP synthase.
